Organism: Punica granatum
Source: MapMan bin assignment (PLAZA 5.0)

Genes assigned to this bin (3):
- PGR031G0677
- PGR031G0848
- PGR083G1091

MapMan bin: External stimuli response > temperature > cold response > cold-responsive protein kinase (CRPK)
Identifier: 26.4.3.3
Parent bin: External stimuli response > temperature > cold response
